Organism: Triticum aestivum
Source: MapMan bin assignment (PLAZA 5.0)

Genes assigned to this bin (10):
LOC123165252, LOC123148935, LOC123048668, LOC123049375, LOC123048620, LOC123123635, LOC123181404, LOC123088186, LOC123187438, LOC123040585

MapMan bin: Cell wall organisation > cutin and suberin > cutin polyester biosynthesis > lysophospholipase (BDG)
Identifier: 21.9.5.1
Parent bin: Cell wall organisation > cutin and suberin > cutin polyester biosynthesis
